Lipoprotein biosynthesis (N-acyl transfer) in Komagataeibacter sucrofermentans

Class: Protein modification. Proteins placed by automatic annotation (unreviewed entries).

Member: apolipoprotein N-acyltransferase (EC 2.3.1.269). Genes: lnt (CFR77_11050, A0A318QLT1)
  N-terminal S-1,2-diacyl-sn-glyceryl-L-cysteinyl-[lipoprotein] + a glycerophospholipid = N-acyl-S-1,2-diacyl-sn-glyceryl-L-cysteinyl-[lipoprotein] + a 2-acyl-sn-glycero-3-phospholipid + H(+) [RHEA:48228]
